3,4-dihydroxybenzoate biosynthesis in Penicillium nalgiovense

Class: Aromatic compound metabolism. Proteins placed by automatic annotation (unreviewed entries).

Sub-pathway: 3,4-dihydroxybenzoate from 3-dehydroquinate
Step 1 of 2: 3-dehydroquinate dehydratase (EC 4.2.1.10). Genes: qutE (PENNAL_c0003G09412, A0A1V6Z5X7)
  3-dehydroquinate = 3-dehydroshikimate + H2O [RHEA:21096]
